External stimuli response > light > UV-A/blue light > cryptochrome-mediated photoperception > transcriptional regulator (CIB)
Musa acuminata, MapMan bin assignment (PLAZA 5.0)

Identifier: 26.1.2.1.2
Parent bin: External stimuli response > light > UV-A/blue light > cryptochrome-mediated photoperception

Genes assigned to this bin (46):
Ma05_g26050 Ma07_g01740 Ma04_g26000 Ma06_g26210 Ma07_g02820 Ma10_g12220 Ma03_g17630 Ma08_g14610 Ma10_g19830 Ma10_g18400 Ma09_g17870 Ma06_g11260 Ma01_g12830 Ma09_g22830 Ma06_g10630 Ma01_g00280 Ma09_g00560 Ma06_g17980 Ma08_g25290 Ma01_g20760 Ma04_g16140 Ma09_g09380 Ma02_g11480 Ma02_g23310 Ma03_g10320
Ma10_g17170 Ma03_g02360 Ma06_g38110 Ma02_g08030 Ma10_g25430 Ma07_g24010 Ma07_g24260 Ma09_g10630 Ma11_g11950 Ma09_g28730 Ma10_g20480 Ma02_g23120 Ma08_g08860 Ma04_g17980 Ma06_g29530 Ma01_g12390 Ma09_g07040 Ma01_g14360 Ma07_g06450 Ma03_g14530 Ma10_g28930
